IMP biosynthesis via salvage pathway in Rhodococcoides kyotonense

Class: Purine metabolism. Proteins placed by automatic annotation (unreviewed entries).

Sub-pathway: IMP from hypoxanthine
Step 1 of 1: hypoxanthine phosphoribosyltransferase (EC 2.4.2.8). Genes: A3K89_18650 (A0A177YK64)
  IMP + diphosphate = hypoxanthine + 5-phospho-alpha-D-ribose 1-diphosphate [RHEA:17973]
  GMP + diphosphate = guanine + 5-phospho-alpha-D-ribose 1-diphosphate [RHEA:25424]
Step 1 of 1: hypoxanthine phosphoribosyltransferase (EC 2.4.2.8). Genes: SAMN05421642_104351 (A0A239GQV1)
  GMP + diphosphate = guanine + 5-phospho-alpha-D-ribose 1-diphosphate [RHEA:25424]
  IMP + diphosphate = hypoxanthine + 5-phospho-alpha-D-ribose 1-diphosphate [RHEA:17973]
